Organism: Solanum lycopersicum
Source: MapMan bin assignment (MapMan store resource 539)

Genes assigned to this bin (1):
- LOC101258814 (pentatricopeptide repeat-containing protein CRR2, chloroplastic)

MapMan bin: RNA processing > organelle machinery > RNA modification > C-to-U RNA editing > PPR-type RNA editing factor activities > RNA editing factor (CRR2)
Identifier: 16.6.2.2.4.62
Parent bin: RNA processing > organelle machinery > RNA modification > C-to-U RNA editing > PPR-type RNA editing factor activities
